Valine biosynthesis

Organism: Manihot esculenta
Source: Plant Reactome R-MES-1119600; GO: L-valine biosynthetic process (GO:0009099)

Inferred computationally, by protein orthology, from the curated rice pathway; names of forms and residue numbers follow that pathway's proteins.

Parent pathway: Amino acid biosynthesis

Steps in order:

Reaction 1: acetolactate synthase
Equation: 2 PYR -> 2-acetolactate + CO2
Compartment: cytosol
Enzyme or catalyst: acetolactate synthase, acetolactate synthase activity (EC 2.2.1.6)
Where:
  PYR = pyruvate
  2-acetolactate = (2S)-2-hydroxy-2-methyl-3-oxobutanoic acid
  acetolactate synthase = any of LOC110627279, Homologues of ACT domain containing protein (LOC_OS02G39570.1), Homologues of Indole-3-pyruvic acid decarboxylase (LOC_OS07G49250.1), Homologues of CBS domain containing membrane protein (LOC_OS03G52690.1), Homologues of tartronate-semialdehyde synthase
  Homologues of ACT domain containing protein (LOC_OS02G39570.1) = any of LOC110627279, LOC110626109
  Homologues of Indole-3-pyruvic acid decarboxylase (LOC_OS07G49250.1) = any of LOC110620078, LOC110600467, LOC110622315
  Homologues of CBS domain containing membrane protein (LOC_OS03G52690.1) = any of LOC110604098, LOC110607170
  Homologues of tartronate-semialdehyde synthase = any of LOC110620078, LOC110600467, LOC110622315
Followed by: step 2

Reaction 2: ketol-acid reductoisomerase
Equation: 2-acetolactate + NADPH + H+ -> 2,3-dihydroxy-isovalerate + NADP+
Compartment: cytosol
Enzyme or catalyst: Homologues of ketol-acid reductoisomerase (LOC_OS05G49800.1), ketol-acid reductoisomerase activity (EC 1.1.1.86)
Where:
  2,3-dihydroxy-isovalerate = (R)-2,3-dihydroxy-3-methylbutanoic acid
  Homologues of ketol-acid reductoisomerase (LOC_OS05G49800.1) = any of LOC110603740, LOC110629306, Manes.17G055100.v8.1
Followed by: step 3

Reaction 3: dihydroxy-acid dehydratase
Equation: 2,3-dihydroxy-isovalerate -> H2O + KIV
Compartment: cytosol
Enzyme or catalyst: Homologues of dihydroxy-acid dehydratase (LOC_OS08G44530.1), dihydroxy-acid dehydratase activity (EC 4.2.1.9)
Where:
  KIV = 3-methyl-2-oxobutanoate
  Homologues of dihydroxy-acid dehydratase (LOC_OS08G44530.1) = any of LOC110601862, LOC110610627
Followed by: step 4
Leads on, in another pathway, to: 2-isopropylmalate synthase (in Leucine biosynthesis); Branched-chain amino acid aminotransferase (in Pantothenate biosynthesis I)

Reaction 4: branched-chain amino acid aminotransferase - reverse
Equation: L-Glu + KIV -> L-Val + 2OG
Compartment: cytosol
Where:
  L-Glu = L-glutamate(1-)
  L-Val = L-valine zwitterion
  2OG = 2-oxoglutarate(2-)

Members (12): LOC110600467, LOC110601862, LOC110603740, LOC110604098, LOC110607170, LOC110610627, LOC110620078, LOC110622315, LOC110626109, LOC110627279, LOC110629306, Manes.17G055100.v8.1